Acetyl-CoA biosynthesis in Crenobacter caeni

Class: Metabolic intermediate biosynthesis. Proteins placed by automatic annotation (unreviewed entries).

Sub-pathway: acetyl-CoA from acetate
Step 1 of 2: acetate kinase (EC 2.7.2.1). Genes: ackA (GZH52_12020, A0A6B2KTX0), ackA (GZH52_13940, A0A6B2KUH0)
  acetate + ATP = acetyl phosphate + ADP [RHEA:11352]
Step 2 of 2: phosphate acetyltransferase (EC 2.3.1.8). Genes: pta (GZH52_12025, A0A6B2KTQ1)
  acetyl-CoA + phosphate = acetyl phosphate + CoA [RHEA:19521]
